Staphylococcus equorum Pa2-12
=============================

Carbohydrate-active enzymes of this genome, by CAZy family (locus or protein name [GenBank protein]).
Taxonomy ID: 246432
Lineage: cellular organisms; Bacteria; Bacillati; Bacillota; Bacilli; Caryophanales; Staphylococcaceae; Staphylococcus
Glycoside Hydrolases (GH) in 19 proteins; GlycosylTransferases (GT) in 24 proteins; Carbohydrate Esterases (CE) in 2 proteins; Carbohydrate-Binding Modules (CBM) in 5 proteins

GH2
  AAA450_03430 (UidA) [XVL39375.1]
  AAA450_05310 [XVL39722.1]
GH3
  AAA450_11660 [XVL38407.1]
  AAA450_03425 [XVL39374.1]
GH4
  AAA450_06535 [XVL39934.1]
GH13
  AAA450_06995 (TreC) [XVL37589.1]
GH25
  AAA450_06575 [XVL39942.1]
GH32
  AAA450_01295 [XVL38985.1]
GH43
  AAA450_05530 [XVL39758.1]
GH73
  AAA450_10345 [XVL38170.1]
  AAA450_10470 [XVL38194.1]
  AAA450_02515 [XVL39204.1]
  AAA450_00360 [XVL38846.1]
GH120
  AAA450_06005 [XVL39840.1]
GH170
  AAA450_02555 [XVL39212.1]
GHnc
  AAA450_01555 [XVL39028.1]
  AAA450_03135 [XVL39321.1]
  AAA450_03955 [XVL39472.1]
  AAA450_05015 [XVL39671.1]
GT1
  AAA450_05865 [XVL39815.1]
GT2
  AAA450_05180 [XVL39699.1]
  AAA450_05385 [XVL39736.1]
  AAA450_05715 [XVL39788.1]
  AAA450_04440 [XVL39561.1]
  AAA450_03625 [XVL39411.1]
  AAA450_05640 [XVL39778.1]
  AAA450_07560 [XVL37668.1]
  AAA450_00455 [XVL38864.1]
  AAA450_07930 [XVL37732.1]
  AAA450_08745 [XVL37879.1]
  AAA450_10965 [XVL38285.1]
GT4
  AAA450_05710 (fragment) [XVL39787.1]
  AAA450_05705 (fragment) [XVL39786.1]
  AAA450_02825 [XVL39261.1]
  AAA450_05730 (fragment) [XVL39791.1]
GT26
  AAA450_08405 (TarA) [XVL37817.1]
GT28
  AAA450_12380 [XVL38542.1]
  AAA450_10035 [XVL38112.1]
GT51
  AAA450_00160 [XVL38809.1]
  AAA450_12515 [XVL38568.1]
  AAA450_00905 (SgtB) [XVL38911.1]
GT119
  AAA450_06340 [XVL39900.1]
  AAA450_10775 [XVL38250.1]
CE9
  AAA450_08730 (NagA) [XVL37876.1]
CEnc
  AAA450_07620 [XVL40045.1]
CBM50
  AAA450_12655 (EbpS) [XVL40090.1]
CBM50+CBM50
  AAA450_08530 [XVL37838.1]
  AAA450_09000 [XVL37925.1]
CBM50+CBM50+CBM50
  AAA450_06940 [XVL37579.1]
  AAA450_06600 [XVL39947.1]